Cell division > cell cycle organisation > chromatin condensation > condensin I/II complex > condensin-II-specific components > regulatory Kleisin component CAP-H2
Lotus japonicus, MapMan bin assignment (MapMan store resource 543)

Identifier: 13.2.2.1.4.3
Parent bin: Cell division > cell cycle organisation > chromatin condensation > condensin I/II complex > condensin-II-specific components

Genes assigned to this bin (1):
- lotjagi6g1v0252000
